AGORA2 Marinospirillum alkaliphilum DSM 21637: Beta-alanine metabolism
Organism: Marinospirillum alkaliphilum DSM 21637
4 reactions and 2 genes.
Reactions are grouped by the subsystem they have in other AGORA2 strains.

reaction | equation | compartment | EC | gene rule | PMID
ABUTD: Aminobutyraldehyde Dehydrogenase | 4-Aminobutanal + H2O + NAD+ -> 4-Aminobutanoate + 2 H+ + NADH | cytoplasm | 1.2.1.-, 1.2.1.19, 1.2.1.3 | BT114_RS11015 | -
ABUTR: 4-Aminobutyraldehyde:nad[c]+ oxidoreductase | 4-Aminobutanal + H2O + NADP+ <-> 4-Aminobutanoate + 2 H+ + NADPH | cytoplasm | 1.2.1.3 | BT114_RS11015 | -
ASP1DC: Aspartate 1-Decarboxylase | L-aspartate + H+ -> beta-alanine + CO2 | cytoplasm | 4.1.1.11, 4.1.1.15 | BT114_RS06945 | -
BAMPPALDOX: Beta-Aminopropion Aldehyde:NAD+ Oxidoreductase | beta-Aminopropion aldehyde + H2O + NAD+ -> beta-alanine + 2 H+ + NADH | cytoplasm | - | BT114_RS11015 | -